Organism: Acer truncatum
Source: MapMan bin assignment (PLAZA 5.0)

Genes assigned to this bin (1):
- Atru.chr3.855

MapMan bin: Amino acid metabolism > biosynthesis > shikimate family > shikimate pathway > 3-dehydroquinate synthase
Identifier: 4.1.5.1.2
Parent bin: Amino acid metabolism > biosynthesis > shikimate family > shikimate pathway
